# Oxidative phosphorylation - Methyloprofundus sp. INp10_methR40d
KEGG pathway mein00190
Organism: Methyloprofundus sp. INp10_methR40d (Prokaryotes > Bacteria > other Gammaproteobacteria > Methyloprofundus)
Projected from a reference pathway through KEGG orthologs, so not all of it need apply to this organism.
Class: Metabolism > Energy metabolism

[Reactions]
- Succinate + Quinone => Fumarate + Hydroquinone. Quinone + Succinate <=> Hydroquinone + Fumarate (R02164, EC 1.3.5.1). Catalysed by succinate dehydrogenase flavoprotein subunit: methR_P0808; succinate dehydrogenase iron-sulfur subunit: methR_P0809; succinate dehydrogenase cytochrome b subunit: methR_P0806; succinate dehydrogenase membrane anchor subunit: methR_P0807.

[Other genes on the map]
- methR_P0762: ubiquinol-cytochrome c reductase iron-sulfur subunit [K00411; EC 7.1.1.8]
- methR_P0761: ubiquinol-cytochrome c reductase cytochrome b subunit [K00412]
- methR_P0760: ubiquinol-cytochrome c reductase cytochrome c1 subunit [K00413]
- methR_P2476: heme o synthase [K02257; EC 2.5.1.141]
- methR_P0673: cytochrome c oxidase subunit III [K02276; EC 7.1.1.9]
- methR_P2047: cytochrome c oxidase subunit I [K02274; EC 7.1.1.9]
- methR_P0671: cytochrome c oxidase subunit I [K02274; EC 7.1.1.9]
- methR_P2048: cytochrome c oxidase subunit II [K02275; EC 7.1.1.9]
- methR_P0670: cytochrome c oxidase subunit II [K02275; EC 7.1.1.9]
- methR_P0672: cytochrome c oxidase assembly protein subunit 11 [K02258]
- methR_P2388: cytochrome c oxidase assembly protein subunit 15 [K02259; EC 1.17.99.9]
- methR_P1216: cytochrome d ubiquinol oxidase subunit I [K00425; EC 7.1.1.7]
- methR_P1215: cytochrome d ubiquinol oxidase subunit II [K00426; EC 7.1.1.7]
- methR_P0056: F-type H+-transporting ATPase subunit alpha [K02111; EC 7.1.2.2, 7.2.2.1]
- methR_P0058: F-type H+-transporting ATPase subunit beta [K02112; EC 7.1.2.2, 7.2.2.1]
- methR_P0057: F-type H+-transporting ATPase subunit gamma [K02115]
- methR_P0055: F-type H+-transporting ATPase subunit delta [K02113]
- methR_P0059: F-type H+-transporting ATPase subunit epsilon [K02114]
- methR_P0052: F-type H+-transporting ATPase subunit a [K02108]
- methR_P0054: F-type H+-transporting ATPase subunit b [K02109]
- methR_P0053: F-type H+-transporting ATPase subunit c [K02110]
- methR_P2372: V/A-type H+/Na+-transporting ATPase subunit A [K02117; EC 7.1.2.2, 7.2.2.1]
- methR_P2443: V/A-type H+/Na+-transporting ATPase subunit B [K02118]
- methR_P2442: V/A-type H+/Na+-transporting ATPase subunit D [K02120]
- methR_P2374: V/A-type H+/Na+-transporting ATPase subunit E [K02121]
- methR_P2441: V/A-type H+/Na+-transporting ATPase subunit I [K02123]
- methR_P2440: V/A-type H+/Na+-transporting ATPase subunit K [K02124]
- methR_P1239: H+-transporting ATPase [K01535; EC 7.1.2.1]
- methR_P2736: inorganic pyrophosphatase [K01507; EC 3.6.1.1]
- methR_P0829: polyphosphate kinase [K00937; EC 2.7.4.1]
- methR_P3644: polyphosphate kinase [K22468; EC 2.7.4.34]

[Modules complete in this genome]
- Succinate dehydrogenase, prokaryotes (M00149)
- Cytochrome bc1 complex respiratory unit (M00151)
- Cytochrome c oxidase, prokaryotes (M00155)
- F-type ATPase, prokaryotes and chloroplasts (M00157)
